Organism: Fragaria vesca
Source: PlantRegMap
Method: promoter scan with the factor's binding motif, no further support

Genes with the motif in their promoter (375):
gene03576-v1.0-hybrid, gene08952-v1.0-hybrid, gene13733-v1.0-hybrid, gene14355-v1.0-hybrid, gene12035-v1.0-hybrid, gene34392-v1.0-hybrid, gene04291-v1.0-hybrid, gene10995-v1.0-hybrid, gene19871-v1.0-hybrid, gene03663-v1.0-hybrid, gene05071-v1.0-hybrid, gene12865-v1.0-hybrid, gene15874-v1.0-hybrid, gene34791-v1.0-hybrid, gene13601-v1.0-hybrid, gene12644-v1.0-hybrid, gene27154-v1.0-hybrid, gene16647-v1.0-hybrid, gene14335-v1.0-hybrid, gene23811-v1.0-hybrid, gene34152-v1.0-hybrid, gene17941-v1.0-hybrid, gene03794-v1.0-hybrid, gene05964-v1.0-hybrid, gene34055-v1.0-hybrid,
gene07910-v1.0-hybrid, gene04997-v1.0-hybrid, gene01793-v1.0-hybrid, gene09717-v1.0-hybrid, gene01486-v1.0-hybrid, gene14054-v1.0-hybrid, gene07420-v1.0-hybrid, gene02505-v1.0-hybrid, gene26127-v1.0-hybrid, gene27246-v1.0-hybrid, gene02731-v1.0-hybrid, gene12239-v1.0-hybrid, gene24708-v1.0-hybrid, gene20673-v1.0-hybrid, gene05292-v1.0-hybrid, gene26404-v1.0-hybrid, gene16454-v1.0-hybrid, gene22095-v1.0-hybrid, gene24787-v1.0-hybrid, gene09763-v1.0-hybrid, gene22503-v1.0-hybrid, gene27609-v1.0-hybrid, gene09539-v1.0-hybrid, gene09538-v1.0-hybrid, gene02782-v1.0-hybrid,
gene20696-v1.0-hybrid, gene15523-v1.0-hybrid, gene10212-v1.0-hybrid, gene06056-v1.0-hybrid, gene14971-v1.0-hybrid, gene20216-v1.0-hybrid, gene14196-v1.0-hybrid, gene21181-v1.0-hybrid, gene02730-v1.0-hybrid, gene28521-v1.0-hybrid, gene01296-v1.0-hybrid, gene01800-v1.0-hybrid, gene00930-v1.0-hybrid, gene09071-v1.0-hybrid, gene28962-v1.0-hybrid, gene01105-v1.0-hybrid, gene29141-v1.0-hybrid, gene24323-v1.0-hybrid, gene32660-v1.0-hybrid, gene27378-v1.0-hybrid, gene25580-v1.0-hybrid, gene10012-v1.0-hybrid, gene10369-v1.0-hybrid, gene06141-v1.0-hybrid, gene23458-v1.0-hybrid,
gene17135-v1.0-hybrid, gene13702-v1.0-hybrid, gene08616-v1.0-hybrid, gene28746-v1.0-hybrid, gene27201-v1.0-hybrid, gene29882-v1.0-hybrid, gene21327-v1.0-hybrid, gene08482-v1.0-hybrid, gene24635-v1.0-hybrid, gene02564-v1.0-hybrid, gene17164-v1.0-hybrid, gene34487-v1.0-hybrid, gene03105-v1.0-hybrid, gene19513-v1.0-hybrid, gene09687-v1.0-hybrid, gene13077-v1.0-hybrid, gene29781-v1.0-hybrid, gene00169-v1.0-hybrid, gene15011-v1.0-hybrid, gene23925-v1.0-hybrid, gene00207-v1.0-hybrid, gene13091-v1.0-hybrid, gene22924-v1.0-hybrid, gene30130-v1.0-hybrid, gene22336-v1.0-hybrid,
gene20045-v1.0-hybrid, gene32435-v1.0-hybrid, gene22849-v1.0-hybrid, gene23169-v1.0-hybrid, gene28100-v1.0-hybrid, gene17268-v1.0-hybrid, gene21019-v1.0-hybrid, gene02451-v1.0-hybrid, gene05938-v1.0-hybrid, gene13373-v1.0-hybrid, gene18113-v1.0-hybrid, gene32182-v1.0-hybrid, gene27671-v1.0-hybrid, gene26227-v1.0-hybrid, gene34806-v1.0-hybrid, gene10177-v1.0-hybrid, gene13116-v1.0-hybrid, gene26470-v1.0-hybrid, gene13297-v1.0-hybrid, gene14361-v1.0-hybrid, gene00468-v1.0-hybrid, gene20231-v1.0-hybrid, gene28580-v1.0-hybrid, gene29368-v1.0-hybrid, gene22644-v1.0-hybrid,
gene08435-v1.0-hybrid, gene05500-v1.0-hybrid, gene25277-v1.0-hybrid, gene20120-v1.0-hybrid, gene00118-v1.0-hybrid, gene24714-v1.0-hybrid, gene17575-v1.0-hybrid, gene09636-v1.0-hybrid, gene09882-v1.0-hybrid, gene22398-v1.0-hybrid, gene00531-v1.0-hybrid, gene12912-v1.0-hybrid, gene30786-v1.0-hybrid, gene24399-v1.0-hybrid, gene09314-v1.0-hybrid, gene05003-v1.0-hybrid, gene00759-v1.0-hybrid, gene19743-v1.0-hybrid, gene23670-v1.0-hybrid, gene03182-v1.0-hybrid, gene26906-v1.0-hybrid, gene24608-v1.0-hybrid, gene27894-v1.0-hybrid, gene05987-v1.0-hybrid, gene16908-v1.0-hybrid,
gene30178-v1.0-hybrid, gene26903-v1.0-hybrid, gene26453-v1.0-hybrid, gene08117-v1.0-hybrid, gene23069-v1.0-hybrid, gene25516-v1.0-hybrid, gene18112-v1.0-hybrid, gene09270-v1.0-hybrid, gene10186-v1.0-hybrid, gene22868-v1.0-hybrid, gene25546-v1.0-hybrid, gene13115-v1.0-hybrid, gene18052-v1.0-hybrid, gene29728-v1.0-hybrid, gene26035-v1.0-hybrid, gene00864-v1.0-hybrid, gene08590-v1.0-hybrid, gene07878-v1.0-hybrid, gene11959-v1.0-hybrid, gene27520-v1.0-hybrid, gene02062-v1.0-hybrid, gene10516-v1.0-hybrid, gene27856-v1.0-hybrid, gene07691-v1.0-hybrid, gene15140-v1.0-hybrid,
gene29508-v1.0-hybrid, gene10280-v1.0-hybrid, gene30026-v1.0-hybrid, gene03760-v1.0-hybrid, gene24823-v1.0-hybrid, gene21939-v1.0-hybrid, gene07624-v1.0-hybrid, gene12109-v1.0-hybrid, gene04539-v1.0-hybrid, gene05459-v1.0-hybrid, gene18990-v1.0-hybrid, gene12572-v1.0-hybrid, gene28525-v1.0-hybrid, gene12751-v1.0-hybrid, gene24114-v1.0-hybrid, gene24613-v1.0-hybrid, gene22344-v1.0-hybrid, gene16749-v1.0-hybrid, gene01863-v1.0-hybrid, gene17319-v1.0-hybrid, gene03490-v1.0-hybrid, gene23457-v1.0-hybrid, gene02124-v1.0-hybrid, gene03034-v1.0-hybrid, gene34469-v1.0-hybrid,
gene17554-v1.0-hybrid, gene24693-v1.0-hybrid, gene11025-v1.0-hybrid, gene21962-v1.0-hybrid, gene23197-v1.0-hybrid, gene16085-v1.0-hybrid, gene19419-v1.0-hybrid, gene01414-v1.0-hybrid, gene04860-v1.0-hybrid, gene20181-v1.0-hybrid, gene11097-v1.0-hybrid, gene28522-v1.0-hybrid, gene02504-v1.0-hybrid, gene33944-v1.0-hybrid, gene11685-v1.0-hybrid, gene29775-v1.0-hybrid, gene11342-v1.0-hybrid, gene14662-v1.0-hybrid, gene00156-v1.0-hybrid, gene18454-v1.0-hybrid, gene05989-v1.0-hybrid, gene34018-v1.0-hybrid, gene01182-v1.0-hybrid, gene16178-v1.0-hybrid, gene16130-v1.0-hybrid,
gene23630-v1.0-hybrid, gene34615-v1.0-hybrid, gene03657-v1.0-hybrid, gene01183-v1.0-hybrid, gene20969-v1.0-hybrid, gene20260-v1.0-hybrid, gene29784-v1.0-hybrid, gene35194-v1.0-hybrid, gene26790-v1.0-hybrid, gene32133-v1.0-hybrid, gene09323-v1.0-hybrid, gene21478-v1.0-hybrid, gene27155-v1.0-hybrid, gene09710-v1.0-hybrid, gene06597-v1.0-hybrid, gene19093-v1.0-hybrid, gene09608-v1.0-hybrid, gene29656-v1.0-hybrid, gene07693-v1.0-hybrid, gene32029-v1.0-hybrid, gene14212-v1.0-hybrid, gene29142-v1.0-hybrid, gene03009-v1.0-hybrid, gene00260-v1.0-hybrid, gene09110-v1.0-hybrid,
gene14961-v1.0-hybrid, gene00170-v1.0-hybrid, gene17656-v1.0-hybrid, gene25573-v1.0-hybrid, gene15180-v1.0-hybrid, gene29692-v1.0-hybrid, gene31555-v1.0-hybrid, gene17225-v1.0-hybrid, gene11098-v1.0-hybrid, gene31348-v1.0-hybrid, gene07801-v1.0-hybrid, gene11251-v1.0-hybrid, gene19956-v1.0-hybrid, gene15020-v1.0-hybrid, gene02514-v1.0-hybrid, gene20563-v1.0-hybrid, gene02651-v1.0-hybrid, gene01688-v1.0-hybrid, gene28908-v1.0-hybrid, gene20892-v1.0-hybrid, gene13827-v1.0-hybrid, gene10736-v1.0-hybrid, gene29628-v1.0-hybrid, gene05082-v1.0-hybrid, gene16161-v1.0-hybrid,
gene26188-v1.0-hybrid, gene29228-v1.0-hybrid, gene11275-v1.0-hybrid, gene02732-v1.0-hybrid, gene12843-v1.0-hybrid, gene04512-v1.0-hybrid, gene21148-v1.0-hybrid, gene13518-v1.0-hybrid, gene04237-v1.0-hybrid, gene01181-v1.0-hybrid, gene12137-v1.0-hybrid, gene27672-v1.0-hybrid, gene15923-v1.0-hybrid, gene32179-v1.0-hybrid, gene16313-v1.0-hybrid, gene27357-v1.0-hybrid, gene16422-v1.0-hybrid, gene07844-v1.0-hybrid, gene31305-v1.0-hybrid, gene04504-v1.0-hybrid, gene06875-v1.0-hybrid, gene22096-v1.0-hybrid, gene26463-v1.0-hybrid, gene13788-v1.0-hybrid, gene25563-v1.0-hybrid,
gene09617-v1.0-hybrid, gene32519-v1.0-hybrid, gene24248-v1.0-hybrid, gene15373-v1.0-hybrid, gene26499-v1.0-hybrid, gene09277-v1.0-hybrid, gene19978-v1.0-hybrid, gene13050-v1.0-hybrid, gene05903-v1.0-hybrid, gene17801-v1.0-hybrid, gene24304-v1.0-hybrid, gene13929-v1.0-hybrid, gene28242-v1.0-hybrid, gene11216-v1.0-hybrid, gene21749-v1.0-hybrid, gene34593-v1.0-hybrid, gene34294-v1.0-hybrid, gene12348-v1.0-hybrid, gene04205-v1.0-hybrid, gene09735-v1.0-hybrid, gene19578-v1.0-hybrid, gene17800-v1.0-hybrid, gene24803-v1.0-hybrid, gene32661-v1.0-hybrid, gene18691-v1.0-hybrid,
gene05605-v1.0-hybrid, gene10135-v1.0-hybrid, gene05332-v1.0-hybrid, gene13377-v1.0-hybrid, gene08297-v1.0-hybrid, gene34983-v1.0-hybrid, gene13643-v1.0-hybrid, gene13076-v1.0-hybrid, gene06317-v1.0-hybrid, gene18799-v1.0-hybrid, gene29121-v1.0-hybrid, gene31392-v1.0-hybrid, gene26866-v1.0-hybrid, gene31243-v1.0-hybrid, gene29020-v1.0-hybrid, gene11415-v1.0-hybrid, gene01100-v1.0-hybrid, gene08033-v1.0-hybrid, gene16302-v1.0-hybrid, gene16634-v1.0-hybrid, gene12367-v1.0-hybrid, gene09405-v1.0-hybrid, gene18405-v1.0-hybrid, gene19577-v1.0-hybrid, gene10515-v1.0-hybrid,
gene30588-v1.0-hybrid, gene20329-v1.0-hybrid, gene27024-v1.0-hybrid, gene08150-v1.0-hybrid, gene09075-v1.0-hybrid, gene02539-v1.0-hybrid, gene10257-v1.0-hybrid, gene02174-v1.0-hybrid, gene28907-v1.0-hybrid, gene10172-v1.0-hybrid, gene32008-v1.0-hybrid, gene05061-v1.0-hybrid, gene30213-v1.0-hybrid, gene34250-v1.0-hybrid, gene02471-v1.0-hybrid, gene27948-v1.0-hybrid, gene26187-v1.0-hybrid, gene24339-v1.0-hybrid, gene14413-v1.0-hybrid, gene31593-v1.0-hybrid, gene24115-v1.0-hybrid, gene16063-v1.0-hybrid, gene13169-v1.0-hybrid, gene14837-v1.0-hybrid, gene17077-v1.0-hybrid

Regulon: gene29538-v1.0-hybrid targets
